starch degradation II

Organism: Olea europaea var. sylvestris
Source: Oeuropaea_sylvestrisCyc enzyme list, placed on PMN pathways by enzyme name (computationally predicted pathway/genome database)

Identifier: PWY-6724
Synonyms: starch mobilization in chloroplast stroma; transitory starch degradation in chloroplast stroma; starch degradation in chloroplast stroma
Pathway class: Starch Degradation
Linked pathways: starch -> starch biosynthesis; D-GLUCOSE -> to cytosol -> sucrose biosynthesis I (from photosynthesis)
Evidence in the reference record: computational, experimental
References: PMID 12508068, 10907795, 15286293, 20443193, 11468361, 9750347, 9761796, 11359613, 12508060, 10652124, 20192737, 17631522, 20018599, 19141707

Summary (from the reference record of this pathway):
General Background Plants accumulate and mobilize starch in both photosynthetic tissue (leaves) and non-photosynthetic storage tissues (such as tuber and seed endosperm). In leaves, starch is synthesized during the light period and is degraded during the dark period. In storage tissues, starch is degraded during tuber sprouting and seed germinating. Except for seed endosperm where starch degradation occurs in an acellular tissue, starch degradation generally occurs in the plastids (chloroplast of leaves and amyloplast of tubers) where starch accumulates. Isoforms of the starch degradation enzymes are also found and in many cases abundant in extra-plastidic subcellular locations in leaves and tubers. Their physiological functions are not well understood [PMID 20192737]. About This Pathway In leaves, starch biosynthesis leads to the formation of granules in the chloroplast stroma during the light period and the granules are degraded during the dark period. The starch granules have very complex structures. Starch is composed of two different polyglucan chains, amylopectins and α-amyloses. The amylopectin chains form double helices that are tightly packed in layers of crystalline lamellae. Starch degradation must proceed from the outside of these granules and requires the disruption of the tight association between amylopectin chains [PMID 20192737]. Recent work has helped to reveal multiple enzymes that are involved in making the exterior polyglucan chains on the starch polymers more accessible to hydrolytic degradation. Notably, in Arabidopsis two enzymes, glucan, water dikinase (GWD) [PMID 16914145, 17666166] and phosphoglucan, water dikinase (PWD) [PMID 15686522, 15618411] sequentially catalyze the addition of phosphate to the C6 and then the C3 residues of glucosyl residues in the amylopectin chains to move them from an insoluble to a soluble state [PMID 19325165, 20192737]. The SEX4 glucan phosphatase can help to make these soluble chains better substrates for the hydrolytic activity of β-amylases by removing the phosphates residues [PMID 20192737]. β-amylases such as BAM3 remove maltose units from the α-1,4-linked unbranched chains of the amylopectin. Maltose is then transported out of the chloroplast for inclusion in various cytosolic sugar metabolism pathways. As BAM3 and other chloroplastic β-amylases release maltose from the exposed chains, they eventually encounter branch points introduced by α-1,6-linked glucosyl residues. Glucoses linked in this manner are not substrates for β-amylases so these enzymes cannot act on the exposed chains again until a debranching enzyme, such as isoamylase 3 (ISA3) removes the α-1,6 linkages. Chloroplastic β-amylases can then continue to release maltose units for export. Malto-oligosaccharide chains containing fewer than four glucosyl residues can be acted on by DPE1 or other chloroplastic disproportionating enzymes to release glucose. This glucose is also be transported to the cytosol for use in sugar metabolism [PMID 20192737]. Though it is not depicted in this pathway, Chloroplastic β-amylases enzymes also likey act on any α-1,4-linked-malto-oligosaccharide chains that are free in the stroma that contain at least four glucose residues [PMID 20192737]. In some species, including Chlamydomonas reinhardtii [PMID 17018036]and Oryza sativa (rice) [PMID 18621947], the malto-oligosaccharides may also be broken down to α-D-glucose 1-phosphate by malto-oligosaccharide phosphorylase enzymes (see reaction). Although a chloroplastic enzyme with this activity can be found in Arabidopsis (PHS1), there is no evidence that it actually participates in starch degradation in that species [PMID 15173560]. In general, the potential in planta role of these enzymes in starch degradation remains a matter of on-going debate and investigation [PMID 20192737].

Reactions in order:
1. starch + n ATP + n H2O => a 6-phosphogluco-amylopectin + n AMP + n phosphate (EC 2.7.9.4; RXN-12203)
   no enzyme is linked to this step in the database
2. a 6-phosphogluco-amylopectin + n ATP + n H2O => a 6-phosphogluco-3-phosphogluco-amylopectin + n AMP + n phosphate (EC 2.7.9.5; RXN-12204)
   no enzyme is linked to this step in the database
3. a 6-phosphogluco-3-phosphogluco-amylopectin + n H2O => an exposed unphosphorylated, unbranched malto-oligosaccharide tail on amylopectin + n phosphate (EC 3.1.3; RXN-12277)
   enzyme: 6-phosophogluco-3-phosphogluco-starch phosphatase, encoded by Oeu054687.1, Oeu059830.1
4. a 6-phosphogluco-amylopectin + n H2O => an exposed unphosphorylated, unbranched malto-oligosaccharide tail on amylopectin + n phosphate (EC 3.1.3; RXN-12276)
   enzyme: 6-phosophogluco-starch phosphatase, encoded by Oeu054687.1, Oeu059830.1
   follows step 1
5. an exposed unphosphorylated, unbranched malto-oligosaccharide tail on amylopectin + n H2O => maltose + an exposed unphosphorylated, (α-1,6)-branched malto-oligosaccharide tail on amylopectin (EC 3.2.1.2; RXN-12279)
   no enzyme is linked to this step in the database
   follows step 3
6. an exposed unphosphorylated, (α-1,6)-branched malto-oligosaccharide tail on amylopectin + n H2O => amylopectin + n linear malto-oligosaccharide (EC 3.2.1.68; RXN-12280)
   no enzyme is linked to this step in the database
   follows step 7
7. a linear malto-oligosaccharide + H2O => a linear malto-oligosaccharide + maltose (EC 3.2.1.2; RXN-12384)
   no enzyme is linked to this step in the database
8. a glucan + maltotriose <=> a glucan + D-glucopyranose (EC 2.4.1.25; RXN-12391)
   no enzyme is linked to this step in the database
9. an exposed unphosphorylated, unbranched malto-oligosaccharide tail on amylopectin + n H2O => amylopectin + maltose (EC 3.2.1.2; RXN-12278)
   no enzyme is linked to this step in the database
   follows step 3, 4

Genes (2): Oeu054687.1, Oeu059830.1
